pentose phosphate pathway (non-oxidative branch) in Candidatus Gallimonas gallistercoris
Subsystem of SRR22360824_bin.21 (ParkinsonLab/Chicken_microbiome), a genome-scale metabolic model of Candidatus Gallimonas gallistercoris. It holds 13 reactions and 12 genes.

1. Ribulose Phosphate 3 Epimerase, EC 5.1.3.1
   L-ribulose-5-phosphate ⇌ L-Xylulose 5-phosphate  (cytosol)
   Genes: k141_50481_5826_3058

2. D-ribose-5-phosphate aldose-ketose-isomerase, EC 5.3.1.6
   ribose-5-phosphate ⇌ D-Ribulose5-phosphate  (cytosol)
   Genes: k141_149816_1693_173 or k141_204485_3396_5012
   MetaNetX MNXR106809

3. D-Ribulose-5-phosphate 3-epimerase, EC 5.1.3.1
   D-Ribulose5-phosphate ⇌ D-Xylulose5-phosphate  (cytosol)
   Genes: k141_44857_4573_6228
   KEGG R01529; MetaNetX MNXR104083

4. D-Fructose 6-phosphate:D-glyceraldehyde-3-phosphate glycolaldehyde transferase, EC 2.2.1.1
   D-fructose-6-phosphate + Glyceraldehyde3-phosphate ⇌ D-Xylulose5-phosphate + D-Erythrose4-phosphate  (cytosol)
   Genes: k141_64666_3898_2972
   KEGG R01067; MetaNetX MNXR106812

5. Sedoheptulose-7-phosphate:D-glyceraldehyde-3-phosphate glycolaldehyde transferase, EC 2.2.1.1
   Glyceraldehyde3-phosphate + Sedoheptulose7-phosphate ⇌ ribose-5-phosphate + D-Xylulose5-phosphate  (cytosol)
   Genes: k141_204485_17714_18532
   MetaNetX MNXR107105

6. sedoheptulose-7-phosphate:D-glyceraldehyde-3-phosphate glycolaldehydetransferase, EC 2.2.1.1
   ribose-5-phosphate + Aminofructose 6-phosphate ⇌ Sedoheptulose7-phosphate + Iminoerythrose 4-phosphate  (cytosol)
   Genes: k141_22634_2642_1056
   MetaNetX MNXR110376

7. D-Sedoheptulose-7-phosphate:thiamin diphosphate glycolaldehydetransferase, EC 2.2.1.1
   TPP + Sedoheptulose7-phosphate ⇌ ribose-5-phosphate + 2-(1,2-Dihydroxyethyl)-TPP  (cytosol)
   Genes: k141_122065_148_1398
   MetaNetX MNXR110600

8. D-xylulose-5-phosphate:thiamin diphosphate glycolaldehydetransferase, EC 2.2.1.1
   TPP + D-Xylulose5-phosphate ⇌ Glyceraldehyde3-phosphate + 2-(1,2-Dihydroxyethyl)-TPP  (cytosol)
   Genes: k141_157253_510_2474
   KEGG R06861; MetaNetX MNXR110598

9. Sedoheptulose-7-phosphate:D-glyceraldehyde-3-phosphate glycolaldehyde transferase, EC 2.2.1.1
   Glyceraldehyde3-phosphate + Sedoheptulose7-phosphate ⇌ D-Xylulose5-phosphate + alpha-D-Ribose 5-phosphate  (cytosol)
   Genes: k141_22746_19117_20076

10. beta-D-Fructose 6-phosphate:D-glyceraldehyde-3-phosphate glycolaldehyde transferase, EC 2.2.1.1
   Glyceraldehyde3-phosphate + 6-O-phosphonato-beta-D-fructofuranose ⇌ D-Xylulose5-phosphate + D-Erythrose4-phosphate  (cytosol)
   Genes: k141_22746_7876_9189

11. D-ribose-5-phosphate aldose-ketose-isomerase, EC 5.3.1.6
   alpha-D-Ribose 5-phosphate ⇌ D-Ribulose5-phosphate  (cytosol)
   Genes: k141_149816_1693_173 or k141_204485_3396_5012

12. sedoheptulose-7-phosphate:D-glyceraldehyde-3-phosphate glycolaldehydetransferase, EC 2.2.1.1
   Aminofructose 6-phosphate + alpha-D-Ribose 5-phosphate ⇌ Sedoheptulose7-phosphate + Iminoerythrose 4-phosphate  (cytosol)
   Genes: k141_157253_510_2474

13. D-Sedoheptulose-7-phosphate:thiamin diphosphate glycolaldehydetransferase, EC 2.2.1.1
   TPP + Sedoheptulose7-phosphate ⇌ 2-(1,2-Dihydroxyethyl)-TPP + alpha-D-Ribose 5-phosphate  (cytosol)
   Genes: k141_22746_43301_45208